Pathway: Streptomycin biosynthesis - Aminobacter sp. MSH1
KEGG pathway amih00521
Organism: Aminobacter sp. MSH1 (Prokaryotes > Bacteria > Alphaproteobacteria > Aminobacter)
Genes are placed on KEGG's reference pathway by orthology. The organism may not use every step.
Class: Metabolism > Biosynthesis of other secondary metabolites

Streptomycin is an aminocyclitol-aminoglycoside antibiotic produced by Streptomyces griseus. Streptomycin consists of aminocyclitol (streptidine), 6-deoxyhexose (streptose), and N-methyl-L-glucosamine moieties, which are formed by independent biosynthetic pathways. All of the moieties are derived from D-glucose. The streptidine moiety is synthesized via myo-inositol, which is then oxidized at C-1 and transaminated to give scyllo-inosamine. After phosphorylation, the compound is transamidinated by arginine. The same procedure is repeated at the C-3 position. The streptose moiety is made from D-glucose via a dTDP-glucose pathway. The exact biosynthetic route for the N-methyl-L-glucosamine moiety is unknown, though the biosynthetic gene cluster have been proposed.

## dTDP-L-Rha biosynthesis, Glc-1P => dTDP-L-Rha (module M00793, complete in this genome)
(1) D-Glucose 1-phosphate => dTDP-glucose. dTTP + D-Glucose 1-phosphate <=> Diphosphate + dTDP-glucose (R02328, EC 2.7.7.24). Catalysed by glucose-1-phosphate thymidylyltransferase: rmlA (CO731_01219).
(2) dTDP-glucose => dTDP-4-oxo-6-deoxy-D-glucose. dTDP-glucose <=> dTDP-4-oxo-6-deoxy-D-glucose + H2O (R06513, EC 4.2.1.46). Catalysed by dTDP-glucose 4,6-dehydratase: rffG (CO731_01221), rfbB (CO731_02968).
(3) dTDP-4-oxo-6-deoxy-D-glucose <=> dTDP-4-dehydro-beta-L-rhamnose (R06514, EC 5.1.3.13). Catalysed by dTDP-4-dehydrorhamnose 3,5-epimerase: rfbC (CO731_01220), CO731_02247.
(4) dTDP-4-dehydro-beta-L-rhamnose => dTDP-L-rhamnose. dTDP-L-rhamnose + NADP+ <=> dTDP-4-dehydro-beta-L-rhamnose + NADPH + H+ (R02777, EC 1.1.1.133). Catalysed by dTDP-4-dehydrorhamnose reductase: rfbD (CO731_01222).

## Further reactions
  D-Glucose 1-phosphate <=> D-Glucose 6-phosphate (R08639, EC 5.4.2.2). Catalysed by phosphoglucomutase: pgm (CO731_04474); phosphomannomutase / phosphoglucomutase: algC (CO731_04448).
  1D-myo-Inositol 3-phosphate => myo-Inositol. 1D-myo-Inositol 3-phosphate + H2O <=> myo-Inositol + Orthophosphate (R01187, EC 3.1.3.25). Catalysed by myo-inositol-1(or 4)-monophosphatase: suhB_1 (CO731_01381), suhB_2 (CO731_01590), suhB_3 (CO731_01591), hisN_2 (CO731_04112).
  myo-Inositol => 2,4,6/3,5-Pentahydroxycyclohexanone. myo-Inositol + NAD+ <=> 2,4,6/3,5-Pentahydroxycyclohexanone + NADH + H+ (R01183, EC 1.1.1.18). Catalysed by myo-inositol 2-dehydrogenase / D-chiro-inositol 1-dehydrogenase: idhA_2 (CO731_02252).
  D-Glucose => D-Glucose 6-phosphate. ATP + D-Glucose <=> ADP + D-Glucose 6-phosphate (R00299, EC 2.7.1.2). Catalysed by glucokinase: glk (CO731_00792).

## Compounds on the reference map, across all species
D-Glucose; D-Glucose 6-phosphate; D-Glucose 1-phosphate; myo-Inositol; Streptomycin; dTDP-4-dehydro-beta-L-rhamnose; 2,4,6/3,5-Pentahydroxycyclohexanone; dTDP-glucose; Streptidine 6-phosphate; Streptomycin 6-phosphate; 1-Amino-1-deoxy-scyllo-inositol; Dihydrostreptomycin 6-phosphate; 1-Amino-1-deoxy-scyllo-inositol 4-phosphate; 1-Guanidino-1-deoxy-scyllo-inositol 4-phosphate; 1D-1-Guanidino-3-amino-1,3-dideoxy-scyllo-inositol; dTDP-L-rhamnose; dTDP-L-dihydrostreptose; 1D-myo-Inositol 3-phosphate; 1-Guanidino-1-deoxy-scyllo-inositol; 1D-1-Guanidino-1-deoxy-3-dehydro-scyllo-inositol; O-(1->4)-alpha-L-Dihydrostreptosyl-streptidine 6-phosphate; NDP-N-methyl-L-glucosamine; N1-Amidinostreptamine 6-phosphate; dTDP-4-oxo-6-deoxy-D-glucose

## Modules complete in this genome
  dTDP-L-Rha biosynthesis, Glc-1P => dTDP-L-Rha (M00793)

## Drugs
  Streptomycin (INN)

## Related pathways
  Polyketide sugar unit biosynthesis
